One subsystem of AGORA2 Clostridium disporicum 2789STDY5608827, a genome-scale metabolic model of Clostridium disporicum 2789STDY5608827, version 2.01: 160 reactions and 113 genes.

1. Demand for ATP, Cytosolic
   ATP + H2O -> ADP + H+ + phosphate  (cytosol)
   MetaNetX MNXR892

2. DNA replication
   -> DNA replication  (cytosol)
   Genes: ARA36_RS06675 and ARA36_RS07385 and ARA36_RS08605 and (ARA36_RS08600 or ARA36_RS11585) and ARA36_RS15575 and unknown gene and ARA36_RS07140 and ARA36_RS01955 and ARA36_RS06965 and (ARA36_RS10760 or ARA36_RS03005 or ARA36_RS07480 or ARA36_RS00650 or ARA36_RS00045) and ARA36_RS13720 and ARA36_RS15375 and ARA36_RS15580 and unknown gene and ARA36_RS14530 and ARA36_RS06670 and ARA36_RS00760 and ARA36_RS02025 and ARA36_RS07360 and ARA36_RS01815 and ARA36_RS07355 and ARA36_RS07380 and (ARA36_RS10925 or ARA36_RS10955)

3. Protein biosynthesis
   -> Protein biosynthesis  (cytosol)
   Genes: ARA36_RS01615 and ARA36_RS01975 and ARA36_RS12330 and ARA36_RS10060 and ARA36_RS12280 and ARA36_RS07485 and ARA36_RS12255 and ARA36_RS07390 and ARA36_RS12225 and ARA36_RS01870 and ARA36_RS08240 and ARA36_RS12290 and ARA36_RS09630 and ARA36_RS12195 and (ARA36_RS08890 or ARA36_RS05605) and (ARA36_RS07520 or ARA36_RS07310) and ARA36_RS12180 and ARA36_RS14635 and ARA36_RS12275 and ARA36_RS12260 and ARA36_RS12150 and unknown gene and ARA36_RS12145 and ARA36_RS16155 and ARA36_RS01825 and unknown gene and ARA36_RS14470 and ARA36_RS12200 and ARA36_RS07500 and ARA36_RS15445 and ARA36_RS12175 and ARA36_RS12215 and ARA36_RS14730 and ARA36_RS12250 and ARA36_RS12285 and ARA36_RS12335 and (ARA36_RS08900 or ARA36_RS12340) and ARA36_RS16055 and ARA36_RS12325 and ARA36_RS12270 and ARA36_RS12265 and ARA36_RS07475 and ARA36_RS00145 and ARA36_RS05175 and ARA36_RS12205 and ARA36_RS12380 and ARA36_RS10335 and ARA36_RS00150 and ARA36_RS14720 and ARA36_RS07065 and ARA36_RS16020 and unknown gene and ARA36_RS14420 and ARA36_RS12235 and ARA36_RS12155 and (ARA36_RS15610 or ARA36_RS15615) and unknown gene and ARA36_RS12125 and ARA36_RS01930 and ARA36_RS02035 and ARA36_RS12220 and ARA36_RS01995 and unknown genes and (ARA36_RS01325 or ARA36_RS14385) and ARA36_RS08040 and ARA36_RS12350 and ARA36_RS12295 and ARA36_RS12230 and ARA36_RS09625 and ARA36_RS06970 and ARA36_RS12375 and ARA36_RS12210 and (ARA36_RS16975 or ARA36_RS08035) and ARA36_RS12240 and ARA36_RS12245 and ARA36_RS09880

4. RNA transcription
   -> RNA transcription  (cytosol)
   Genes: unknown gene and ARA36_RS07395 and unknown genes and ARA36_RS12345 and ARA36_RS01945 and ARA36_RS10130 and ARA36_RS07145 and ARA36_RS05135 and ARA36_RS01990 and ARA36_RS12165 and unknown gene and ARA36_RS12160

Boundary reactions, cytosol, leaves the system: 2-(Hydroxymethyl)phenol; 4-Hydroxy-benzyl alcohol; 5-deoxyribose; Hydroquinone.

Boundary reactions, cytosol, both ways: 4,5-dihydroxy-2,3-pentanedione; Produced biomass; Peptidoglycan polymer (n-1 subunits).

Boundary reactions, extracellular space, both ways: 1,2-Diacyl-sn-glycerol (dioctadecanoyl, n-C18:0); 1,5-Diaminopentane; meso-2,6-Diaminoheptanedioate; L-cysteate(1-); Acetate; Acetaldehyde; N-acetyl-D-glucosamine; Adenosine; Adenosylcobalamin; D-alanine; L-alanine; L-alanyl-L-aspartate; L-alanyl-L-glutamine; L-alanyl-L-glutamate; L-alanylglycine; L-alanyl-L-histidine; L-alanyl-L-leucine; L-alanyl-L-threonine; Allantoin; L-arabinose; Arabinotriose; Arbutin; L-arginine; (R)-3-hydroxybutyrate; Biotin; Butyrate; butanesulfonate; benzoate; Benzamide; calcium(2+); Cob(I)alamin; Cob(II)alamin; Cadmium; cellobiose; L-cysteinylglycine; Choline; Choline sulfate; Chloride; Carbon dioxide; Co2+; L-Carnitine; chromate; cytosine; Cu2+; Cytidine; 2-deoxyadenosine; Deoxycytidine; Deoxyguanosine; Deoxyinosine; 2-deoxy-D-ribose; Deoxyuridine; ethanesulfonate; Ethanol; Fe2+; Fe3+; Ferrichrome; Folate; Formate; D-Fructose; Fumarate; D-Galactose; galactitol; D-Glucosamine; D-glucose; L-glutamine; L-glutamate; Glutarate; Glycyl-L-asparagine; Glycyl-L-aspartate; glycine betaine; Glycerol 3-phosphate; Gly-Cys; Glycyl-L-glutamine; Glycyl-L-glutamate; Glycylleucine; Glycyl-L-methionine; Glycylphenylalanine; Glycylproline; Glycyl-L-tyrosine; proton; Water; hexanesulfonate; Hg2+; Hypoxanthine; L-isoleucine; Inosine; Isethionic acid; potassium; D-lactate; L-leucine; L-lysine; Maltose; Maltohexaose; maltotriose; D-Mannose; mannotriose (beta-1,4); Melibiose; D-Methionine; L-methionine; L-methionyl-L-alanine; L-methionine-R-sulfoxide; L-Methionine Sulfoxide; magnesium; Mn2+; D-Mannitol; Molybdate; 3-(n-Morpholino)Propanesulfonic Acid; Menaquinone 7; methanesulfonate; Sodium; Ammonium; NMN; Nitrite; Nitrate; O2; Ornithine; Lead; L-phenylalanine; Protoheme; hydrogenphosphate; L-proline; Putrescine; Raffinose; D-ribose; Riboflavin; Salicin; D-glucitol; L-serine; Siroheme; sulfate; Spermidine; starch, structure 1 (1,6-{7[1,4-Glc], 4[1,4-Glc]}); starch, structure 2 (1,6-{2[1,4-Glc], [1,4-Glc]}); Stachyose; Succinate; Sucrose; sulfoacetate; Taurine; Thiamin; Thymidine; Trehalose; L-tryptophan; L-tyrosine; uracil; Urea; Uridine; L-valine; aldehydo-D-xylose; Zinc.

Subsystem: Exchange/demand reaction